Multi-process regulation > TOR (Target Of Rapamycin) signalling
Daucus carota, MapMan bin assignment (PLAZA 5.0)

Identifier: 27.10
Parent bin: Multi-process regulation
Child terms with annotated genes: Multi-process regulation > TOR (Target Of Rapamycin) signalling > TORC complex (5); Multi-process regulation > TOR (Target Of Rapamycin) signalling > TOR kinase substrates (5); Multi-process regulation > TOR (Target Of Rapamycin) signalling > protein kinase (YAK1) (1)

Multi-process regulation > TOR (Target Of Rapamycin) signalling > TORC complex (5):
- DCAR_003604
- DCAR_015351
- DCAR_016999
- DCAR_021938
- DCAR_023988

Multi-process regulation > TOR (Target Of Rapamycin) signalling > TOR kinase substrates (5):
- DCAR_006532
- DCAR_015330
- DCAR_000066
- DCAR_021601
- DCAR_016427

Multi-process regulation > TOR (Target Of Rapamycin) signalling > protein kinase (YAK1) (1):
DCAR_020436
